Pathway: Methane metabolism - Mycoplasma iguanae
KEGG pathway migu00680
Organism: Mycoplasma iguanae (Prokaryotes > Bacteria > Mycoplasmatota > Mycoplasma)
Derived from the reference map by orthology, which does not show that the pathway is active here.
Only part of this genome's gene assignments is listed here.
Class: Metabolism > Energy metabolism

Formaldehyde assimilation, ribulose monophosphate pathway (module M00345, partly present):
1. D-Ribulose 5-phosphate + Formaldehyde => D-arabino-Hex-3-ulose 6-phosphate. Reaction R05338.
2. D-arabino-Hex-3-ulose 6-phosphate => D-Fructose 6-phosphate. Reaction R05339.
3. D-Fructose 6-phosphate => D-Fructose 1,6-bisphosphate. ATP + D-Fructose 6-phosphate <=> ADP + D-Fructose 1,6-bisphosphate (R00756, EC 2.7.1.11). Catalysed by 6-phosphofructokinase 1: pfkA (NV226_00690).
4. D-Fructose 1,6-bisphosphate <=> D-Glyceraldehyde 3-phosphate. D-Fructose 1,6-bisphosphate <=> Glycerone phosphate + D-Glyceraldehyde 3-phosphate (R01068, EC 4.1.2.13). Catalysed by fructose-bisphosphate aldolase, class II: fba (NV226_02870).

Further reactions:
2-Phospho-D-glycerate <=> Phosphoenolpyruvate. 2-Phospho-D-glycerate <=> Phosphoenolpyruvate + H2O (R00658, EC 4.2.1.11). Catalysed by enolase 1/2/3: eno (NV226_02030).
Acetyl phosphate <=> Acetyl-CoA. Acetyl-CoA + Orthophosphate <=> CoA + Acetyl phosphate (R00230, EC 2.3.1.8). Catalysed by phosphate acetyltransferase: NV226_01315.
2-Phospho-D-glycerate <=> 3-Phospho-D-glycerate (R01518, EC 5.4.2.12). Catalysed by 2,3-bisphosphoglycerate-independent phosphoglycerate mutase: gpmI (NV226_01100).
